assimilatory sulfate reduction II

Organism: Oryza nivara
Source: OnivaraCyc enzyme list, placed on PMN pathways by enzyme name (computationally predicted pathway/genome database)

Identifier: SULFMETII-PWY
Synonyms: sulfur metabolism; sulfur assimilation
Pathway class: Assimilatory Sulfate Reduction
Linked pathways: adenosine 5'-phosphosulfate -> sulfate activation for sulfonation; hydrogen sulfide -> L-cysteine biosynthesis I
Evidence in the reference record: computational

Summary (from the reference record of this pathway):
Plants serve as nutritional sulfur sources for animals. In higher plants, sulfur metabolism starts with sulfate which is acquired from soil by plant roots. The uptake of sulfate into roots and subsequent transport to leaves are mediated by sulfate transporter(s). Sulfate must be reduced before it can be incorporated into organic compounds. The reduction of sulfate to sulfide involves several intermediates. First, sulfur is activated to APS (adenosine 5'-phosphosulfate). Next, the activated form, APS, enters either the reductive sulfate assimilation pathway involving APS reductase and sulfite reductase, or the sulfation pathway involving APS kinase. The sulfation pathway is a minor pathway for sulfate assimilation. Its product PAPS is used as a sulfuryl donor in sulfotransferase reactions where a sulfate group is added to an oxygen moiety to form a sulfate ester bond. One example is the biosynthesis of glucosinolates. In the reductive assimilation pathway, sulfide is incorporated into cysteine, and later into methionine (L-methionine biosynthesis II (plants)), which are the two major sulfur-containing organic compounds in plants. Interesting points of the pathway enzymes: OAS thiol-lyase (OAS-TL) and serine acetyltransferase (SAT) can form an enzyme complex and the formation of the complex is thought to play an important role in enzyme regulation. In the complex form, SAT activity is high, whereas OAS-TL activity is low. When the complex dissociates, SAT becomes inactive and OAS-TL is more active. The formation of the complex is regulated by the concentration of OAS (O-acetylserine) and sulfide, where OAS triggers the dissociation of the complex and sulfide counteracts the effect of OAS. When sulfur supply is available, the enzyme complex forms and more OAS accumulate by active SAT. OAS is subsequently converted to cysteine by free, unbound OAS-TL which is in excess supply in the cell. When the plant is under deficient sulfur supply, OAS accumulates as a result. OAS triggers the dissociation of the complex and SAT becomes inactive to ensure no additional OAS is generated. Regulation of the pathway: In addition to the above mentioned enzyme regulation mechanism, sulfate assimilation is developmentally regulated. The highest activities of sulfate assimilation enzymes are found in growing tissues including young leaves and root tips where there is a high demand for cysteine and metionine for protein biosynthesis. The pathway is also regulated by supply of the reductants, glutathione for APS reductase and ferredoxin for sulfite reductase. In photosynthetic leaves, photosynthesis is the ultimate source of electrons. In leaves, the activity of sulfite reductase was shown directly linked to circadian phasing. Gene expression of sulfate assimilation enzymes is also found induced by sulfur deficiency conditions, exposure of plants to heavy metals, and oxidative stress. See more in reviews[PMID 16307301].

Steps:
1. H+ + sulfate + ATP => adenosine 5'-phosphosulfate + diphosphate (EC 2.7.7.4; SULFATE-ADENYLYLTRANS-RXN)
   enzyme: sulfate adenylyltransferase, encoded by ONIVA04G00550, ONIVA03G35060
2. adenosine 5'-phosphosulfate + 2 glutathione => 2 H+ + sulfite + AMP + glutathione disulfide (EC 1.8.4.9; 1.8.4.9-RXN)
   no enzyme is linked to this step in the database
3. sulfite + 6 reduced ferredoxin [iron-sulfur] cluster + 8 H+ => hydrogen sulfide + 6 oxidized ferredoxin [iron-sulfur] cluster + 3 H2O (EC 1.8.7.1; SULFITE-REDUCTASE-FERREDOXIN-RXN)
   enzyme: octaheme sulfite reductase, encoded by ONIVA05G22670

Genes (3): ONIVA04G00550, ONIVA03G35060, ONIVA05G22670
